Folate Metabolism in Helicobacter mustelae 12198
Subsystem of EMBL GEMs Helicobacter mustelae 12198, a genome-scale metabolic model of Helicobacter mustelae 12198. It holds 7 reactions and 4 genes.
The model file names no subsystems; reactions are grouped by the subsystem or pathway that their identifiers have in BiGG, VMH, KEGG or MetaCyc, so a group may be only a fragment of its pathway.

1. Glycolaldehyde dehydrogenase, EC 1.2.1.21
   Glycolaldehyde + H2O + Nicotinamide adenine dinucleotide → Glycolate + 2 H+ + Nicotinamide adenine dinucleotide - reduced  (cytosol)

2. 2-amino-4-hydroxy-6-hydroxymethyldihydropteridine diphosphokinase
   ATP + 2 Amino 4 hydroxy 6 hydroxymethyl 7 8 dihydropteridine → AMP + H+ + 2 Amino 4 hydroxy 6 hydroxymethyl 7 8 dihydropteridine diphosphate  (cytosol)
   Genes: WP_013023603.1

3. Dihydropteroate synthase, EC 2.5.1.15
   4-Aminobenzoate + 2 Amino 4 hydroxy 6 hydroxymethyl 7 8 dihydropteridine diphosphate → Dihydropteroate + Diphosphate  (cytosol)
   Genes: WP_013022505.1

4. Methylenetetrahydrofolate dehydrogenase (NADP), EC 1.5.1.5
   5,10-Methylenetetrahydrofolate + Nicotinamide adenine dinucleotide phosphate ⇌ 5,10-Methenyltetrahydrofolate + Nicotinamide adenine dinucleotide phosphate - reduced  (cytosol)
   Genes: WP_013022986.1

5. Methenyltetrahydrofolate cyclohydrolase, EC 3.5.4.9
   H2O + 5,10-Methenyltetrahydrofolate ⇌ 10-Formyltetrahydrofolate + H+  (cytosol)
   Genes: WP_013022986.1

6. Formyltetrahydrofolate deformylase, EC 3.5.1.10
   10-Formyltetrahydrofolate + H2O → Formate + H+ + 5,6,7,8-Tetrahydrofolate  (cytosol)
   Genes: WP_013022902.1

7. Formate-tetrahydrofolate ligase, EC 6.3.4.3
   ATP + Formate + 5,6,7,8-Tetrahydrofolate → 10-Formyltetrahydrofolate + ADP + Phosphate  (cytosol)
   Genes: WP_013022986.1